Menaquinone biosynthesis in Bos indicus x Bos taurus

Class: Quinol/quinone metabolism. Proteins placed by automatic annotation (unreviewed entries).

Member: 4-hydroxybenzoate polyprenyltransferase (EC 2.5.1.39). Genes: UBIAD1 (A0A4W2EG43)
  menadiol + (2E,6E,10E)-geranylgeranyl diphosphate = menaquinol-4 + diphosphate [RHEA:74083]
  all-trans-decaprenyl diphosphate + 4-hydroxybenzoate = 4-hydroxy-3-(all-trans-decaprenyl)benzoate + diphosphate [RHEA:44564]
